A KEGG organism pathway
Organism: Betaproteobacteria bacterium GR16-43 (Prokaryotes > Bacteria > Betaproteobacteria > unclassified Betaproteobacteria)
Projected from a reference pathway through KEGG orthologs, so not all of it need apply to this organism.

Reactions
* epsilon-Caprolactone => 6-Hydroxyhexanoic acid. epsilon-Caprolactone + H2O <=> 6-Hydroxyhexanoic acid (R03751, EC 3.1.1.17). Catalysed by gluconolactonase: BWI17_00190, BWI17_07350, BWI17_21115.
* 5-Carboxy-2-pentenoyl-CoA => (3S)-3-Hydroxyadipyl-CoA. 5-Carboxy-2-pentenoyl-CoA + H2O <=> (3S)-3-Hydroxyadipyl-CoA (R06942, EC 4.2.1.17). Catalysed by 3-hydroxyacyl-CoA dehydrogenase / enoyl-CoA hydratase / 3-hydroxybutyryl-CoA epimerase: BWI17_01025.
* (3S)-3-Hydroxyadipyl-CoA => 3-Oxoadipyl-CoA. (3S)-3-Hydroxyadipyl-CoA + NAD+ <=> 3-Oxoadipyl-CoA + NADH + H+ (R06941, EC 1.1.1.35). Catalysed by 3-hydroxyacyl-CoA dehydrogenase / enoyl-CoA hydratase / 3-hydroxybutyryl-CoA epimerase: BWI17_01025.

The pathway described above: Caprolactam degradation - Betaproteobacteria bacterium GR16-43
KEGG pathway beba00930
Class: Metabolism > Xenobiotics biodegradation and metabolism
